A KEGG organism pathway
Organism: Diaphorobacter aerolatus (Prokaryotes > Bacteria > Betaproteobacteria > Diaphorobacter)
Projected from a reference pathway through KEGG orthologs, so not all of it need apply to this organism.

[Reaction sequence 1 (genes listed for only part of it)]
Step 1: D-Glucose 1-phosphate => dTDP-glucose. dTTP + D-Glucose 1-phosphate <=> Diphosphate + dTDP-glucose (R02328, EC 2.7.7.24). Catalysed by glucose-1-phosphate thymidylyltransferase: rfbA (H9K75_09010).
Step 2: dTDP-glucose => dTDP-4-oxo-6-deoxy-D-glucose. dTDP-glucose <=> dTDP-4-oxo-6-deoxy-D-glucose + H2O (R06513, EC 4.2.1.46). Catalysed by dTDP-glucose 4,6-dehydratase: rfbB (H9K75_09020).
Step 3: dTDP-4-oxo-6-deoxy-D-glucose => dTDP-4-dehydro-beta-L-rhamnose. Reaction R06514. No gene is listed for this step.
Step 4: dTDP-4-dehydro-beta-L-rhamnose => dTDP-L-rhamnose. dTDP-L-rhamnose + NADP+ <=> dTDP-4-dehydro-beta-L-rhamnose + NADPH + H+ (R02777, EC 1.1.1.133). Catalysed by dTDP-4-dehydrorhamnose reductase: rfbD (H9K75_09015).

[Further reactions]
- D-Glucose => D-Glucose 6-phosphate. ATP + D-Glucose <=> ADP + D-Glucose 6-phosphate (R00299, EC 2.7.1.2). Catalysed by glucokinase: H9K75_09270.

Name of this pathway: Streptomycin biosynthesis - Diaphorobacter aerolatus
KEGG pathway daer00521
Class: Metabolism > Biosynthesis of other secondary metabolites
